Organism: Fonticula alba. Proteins placed by automatic annotation (unreviewed entries).

Other members. Genes: H696_04742 (A0A058Z3G2)

Pathway: GDP-L-fucose biosynthesis via de novo pathway (nucleotide-sugar biosynthesis) in Fonticula alba.
